# Pyrimidine metabolism - Hevea brasiliensis (rubber tree)
KEGG pathway hbr00240
Organism: Hevea brasiliensis (rubber tree) (Eukaryotes > Plants > Eudicots > Spurge family)
Projected from a reference pathway through KEGG orthologs, so not all of it need apply to this organism.
Class: Metabolism > Nucleotide metabolism

Pyrimidine degradation, uracil => beta-alanine, thymine => 3-aminoisobutanoate (module M00046, complete in this genome):
1) Uracil <=> 5,6-Dihydrouracil. 5,6-Dihydrouracil + NADP+ <=> Uracil + NADPH + H+ (R00978, EC 1.3.1.2). Catalysed by dihydropyrimidine dehydrogenase (NADP+): 110647320.
2) 5,6-Dihydrouracil <=> 3-Ureidopropionate. 5,6-Dihydrouracil + H2O <=> 3-Ureidopropionate (R02269, EC 3.5.2.2). Catalysed by dihydropyrimidinase: 110643670.
3) 3-Ureidopropionate => beta-Alanine. 3-Ureidopropionate + H2O <=> beta-Alanine + CO2 + Ammonia (R00905, EC 3.5.1.6). Catalysed by beta-ureidopropionase: 110673446, 110673452, 110642175.
4) New starting compound: Thymine <=> (R)-5,6-Dihydrothymine. (R)-5,6-Dihydrothymine + NADP+ <=> Thymine + NADPH + H+ (R01415, EC 1.3.1.2). Catalysed by dihydropyrimidine dehydrogenase (NADP+): 110647320.
5) (R)-5,6-Dihydrothymine <=> (R)-3-Ureidoisobutyrate. (R)-5,6-Dihydrothymine + H2O <=> (R)-3-Ureidoisobutyrate (R03055, EC 3.5.2.2). Catalysed by dihydropyrimidinase: 110643670.
6) (R)-3-Ureidoisobutyrate => (R)-3-Amino-2-methylpropanoate. (R)-3-Ureidoisobutyrate + H2O <=> (R)-3-Amino-2-methylpropanoate + CO2 + Ammonia (R04666, EC 3.5.1.6). Catalysed by beta-ureidopropionase: 110673446, 110673452, 110642175.

Pyrimidine deoxyribonucleotide biosynthesis, UDP => dTTP (module M00938, complete in this genome):
1) UDP => dUDP. dUDP + Thioredoxin disulfide + H2O <=> Thioredoxin + UDP (R02018, EC 1.17.4.1). Catalysed by ribonucleoside-diphosphate reductase subunit M1: 110665474, 110654665, 110636416; ribonucleoside-diphosphate reductase subunit M2: 110648856, 110644787, 110640845.
2) dUDP <=> dUTP. ATP + dUDP <=> ADP + dUTP (R02331, EC 2.7.4.6). Catalysed by nucleoside-diphosphate kinase: 110663947, 110663204, 110665288, 110637075, 110640088, 110635843.
3) dUTP => dUMP. dUTP + H2O <=> dUMP + Diphosphate (R02100, EC 3.6.1.23). Catalysed by dUTP diphosphatase: 110655729, 110640061.
4) dUMP => dTMP. dUMP + 5,10-Methylenetetrahydrofolate <=> Dihydrofolate + dTMP (R02101, EC 2.1.1.45). Catalysed by dihydrofolate reductase / thymidylate synthase: 110648723, 110658623, 110651614, 110645146.
5) dTMP => dTDP. ATP + dTMP <=> ADP + dTDP (R02094, EC 2.7.4.9). Catalysed by dTMP kinase: 110669834, 110647787.
6) dTDP <=> dTTP. ATP + dTDP <=> ADP + dTTP (R02093, EC 2.7.4.6). Catalysed by nucleoside-diphosphate kinase: 110663947, 110663204, 110665288, 110637075, 110640088, 110635843.

Pyrimidine ribonucleotide biosynthesis, UMP => UDP/UTP,CDP/CTP (module M00052, complete in this genome):
1) UMP <=> UDP. ATP + UMP <=> ADP + UDP (R00158, EC 2.7.4.14, 2.7.4.22). Catalysed by uridylate kinase: 110651767; UMP-CMP kinase: 110670756, 110649184, 110652139, 110648102, 110660240, 110638332.
2) UDP <=> UTP. ATP + UDP <=> ADP + UTP (R00156, EC 2.7.4.6). Catalysed by nucleoside-diphosphate kinase: 110663947, 110663204, 110665288, 110637075, 110640088, 110635843.
3) UTP => CTP. ATP + UTP + Ammonia <=> ADP + Orthophosphate + CTP (R00571, EC 6.3.4.2). Catalysed by CTP synthase: 110651453, 110659244, 110656391, 110656124, 110661588, 110637346. Alternatively: ATP + UTP + L-Glutamine + H2O <=> ADP + Orthophosphate + CTP + L-Glutamate (R00573, EC 6.3.4.2). Catalysed by CTP synthase: 110651453, 110659244, 110656391, 110656124, 110661588, 110637346.
4) CTP <=> CDP. ATP + CDP <=> ADP + CTP (R00570, EC 2.7.4.6). Catalysed by nucleoside-diphosphate kinase: 110663947, 110663204, 110665288, 110637075, 110640088, 110635843.

Deoxyribonucleotide biosynthesis, ADP/GDP/CDP/UDP => dATP/dGTP/dCTP/dUTP (module M00053, complete in this genome):
1) ADP => dADP. dADP + Thioredoxin disulfide + H2O <=> Thioredoxin + ADP (R02017, EC 1.17.4.1). Catalysed by ribonucleoside-diphosphate reductase subunit M1: 110665474, 110654665, 110636416; ribonucleoside-diphosphate reductase subunit M2: 110648856, 110644787, 110640845.
2) dADP => dATP. ATP + dADP <=> ADP + dATP (R01137, EC 2.7.4.6). Catalysed by nucleoside-diphosphate kinase: 110663947, 110663204, 110665288, 110637075, 110640088, 110635843.
3) New starting compound: GDP => dGDP. dGDP + Thioredoxin disulfide + H2O <=> GDP + Thioredoxin (R02019, EC 1.17.4.1). Catalysed by ribonucleoside-diphosphate reductase subunit M1: 110665474, 110654665, 110636416; ribonucleoside-diphosphate reductase subunit M2: 110648856, 110644787, 110640845.
4) dGDP => dGTP. ATP + dGDP <=> ADP + dGTP (R01857, EC 2.7.4.6). Catalysed by nucleoside-diphosphate kinase: 110663947, 110663204, 110665288, 110637075, 110640088, 110635843.
5) New starting compound: CDP => dCDP. dCDP + Thioredoxin disulfide + H2O <=> Thioredoxin + CDP (R02024, EC 1.17.4.1). Catalysed by ribonucleoside-diphosphate reductase subunit M1: 110665474, 110654665, 110636416; ribonucleoside-diphosphate reductase subunit M2: 110648856, 110644787, 110640845.
6) dCDP <=> dCTP. ATP + dCDP <=> ADP + dCTP (R02326, EC 2.7.4.6). Catalysed by nucleoside-diphosphate kinase: 110663947, 110663204, 110665288, 110637075, 110640088, 110635843.
7) New starting compound: UDP => dUDP. Reaction R02018 (110665474, 110654665, 110636416, 110648856, 110644787, 110640845), as in step 1 of module M00938.
8) dUDP <=> dUTP. Reaction R02331 (110663947, 110663204, 110665288, 110637075, 110640088, 110635843), as in step 2 of module M00938.

Further reactions:
L-Glutamine => Carbamoyl phosphate. 2 ATP + L-Glutamine + HCO3- + H2O <=> 2 ADP + Orthophosphate + L-Glutamate + Carbamoyl phosphate (R00575, EC 6.3.5.5). Catalysed by carbamoyl-phosphate synthase large subunit: 110667348; carbamoyl-phosphate synthase small subunit: 110668841, 110673561.
Carbamoyl phosphate => N-Carbamoyl-L-aspartate. Carbamoyl phosphate + L-Aspartate <=> Orthophosphate + N-Carbamoyl-L-aspartate (R01397, EC 2.1.3.2). Catalysed by aspartate carbamoyltransferase catalytic subunit: 110673401, 110637194.
N-Carbamoyl-L-aspartate <=> (S)-Dihydroorotate. (S)-Dihydroorotate + H2O <=> N-Carbamoyl-L-aspartate (R01993, EC 3.5.2.3). Catalysed by dihydroorotase: 110670252.
(S)-Dihydroorotate <=> Orotate. (S)-Dihydroorotate + Quinone <=> Orotate + Hydroquinone (R01868, EC 1.3.5.2). Catalysed by dihydroorotate dehydrogenase: 110655535, 110655536, 110638284.
Orotate + 5-Phospho-alpha-D-ribose 1-diphosphate <=> Orotidine 5'-phosphate. Orotidine 5'-phosphate + Diphosphate <=> Orotate + 5-Phospho-alpha-D-ribose 1-diphosphate (R01870, EC 2.4.2.10). Catalysed by uridine monophosphate synthetase: 110666496, 110666551.
Orotidine 5'-phosphate => UMP. Orotidine 5'-phosphate <=> UMP + CO2 (R00965, EC 4.1.1.23). Catalysed by uridine monophosphate synthetase: 110666496, 110666551.
Uracil => UMP. UMP + Diphosphate <=> Uracil + 5-Phospho-alpha-D-ribose 1-diphosphate (R00966, EC 2.4.2.9). Catalysed by uracil phosphoribosyltransferase: 110658287.
UMP => Uridine. UMP + H2O <=> Uridine + Orthophosphate (R00963, EC 3.1.3.5). Catalysed by 5'/3'-nucleotidase: 110654132, 110650189, 110671066, 110642301, 110634072, 110642412.
Uridine => UMP. ATP + Uridine <=> ADP + UMP (R00964, EC 2.7.1.48). Catalysed by uridine kinase: 110646910, 110656573, 110658513, 110661566, 110638479, 110660716, 110657831, 110640559.
Uracil <=> Pseudouridine 5'-phosphate. Uracil + D-Ribose 5-phosphate <=> Pseudouridine 5'-phosphate + H2O (R01055, EC 4.2.1.70). Catalysed by pseudouridylate synthase: 110632302.
Uridine => UMP. UTP + Uridine <=> UDP + UMP (R00967). Catalysed by uridine kinase: 110646910, 110656573, 110658513, 110661566, 110638479, 110660716, 110657831, 110640559.
Uridine => UMP. GTP + Uridine <=> GDP + UMP (R00968, EC 2.7.1.48). Catalysed by uridine kinase: 110646910, 110656573, 110658513, 110661566, 110638479, 110660716, 110657831, 110640559.
Uridine => UMP. ITP + Uridine <=> IDP + UMP (R00970). Catalysed by uridine kinase: 110646910, 110656573, 110658513, 110661566, 110638479, 110660716, 110657831, 110640559.
Uridine => Uracil. Uridine + H2O <=> Uracil + D-Ribose (R01080, EC 3.2.2.3). Catalysed by uridine nucleosidase: 110646614, 110636717.
Uridine => UMP. dGTP + Uridine <=> dGDP + UMP (R01880). Catalysed by uridine kinase: 110646910, 110656573, 110658513, 110661566, 110638479, 110660716, 110657831, 110640559.
Uridine => UMP. dTTP + Uridine <=> dTDP + UMP (R02097). Catalysed by uridine kinase: 110646910, 110656573, 110658513, 110661566, 110638479, 110660716, 110657831, 110640559.
Uridine => UMP. dCTP + Uridine <=> dCDP + UMP (R02327). Catalysed by uridine kinase: 110646910, 110656573, 110658513, 110661566, 110638479, 110660716, 110657831, 110640559.
Uridine => UMP. dUTP + Uridine <=> dUDP + UMP (R02332). Catalysed by uridine kinase: 110646910, 110656573, 110658513, 110661566, 110638479, 110660716, 110657831, 110640559.
UDP => UMP. UDP + H2O <=> UMP + Orthophosphate (R00155, EC 3.6.1.5). Catalysed by apyrase: 110657555, 110657556, 110655726, 110638764; apyrase: 110642720, 110652666.
dUMP => dUDP. ATP + dUMP <=> ADP + dUDP (R02098, EC 2.7.4.9). Catalysed by dTMP kinase: 110669834, 110647787.
dUMP => Deoxyuridine. dUMP + H2O <=> Deoxyuridine + Orthophosphate (R02102, EC 3.1.3.5, 3.1.3.89). Catalysed by 5'/3'-nucleotidase: 110654132, 110650189, 110671066, 110642301, 110634072, 110642412; 5'-deoxynucleotidase: 110660702, 110650738, 110642642.
Deoxyuridine => dUMP. ATP + Deoxyuridine <=> ADP + dUMP (R02099, EC 2.7.1.21). Catalysed by thymidine kinase: 110644357, 110649993.
dTMP => Thymidine. dTMP + H2O <=> Thymidine + Orthophosphate (R01569, EC 3.1.3.5, 3.1.3.89). Catalysed by 5'/3'-nucleotidase: 110654132, 110650189, 110671066, 110642301, 110634072, 110642412; 5'-deoxynucleotidase: 110660702, 110650738, 110642642.
Thymidine => dTMP. ATP + Thymidine <=> ADP + dTMP (R01567, EC 2.7.1.21). Catalysed by thymidine kinase: 110644357, 110649993.
dTDP => dTMP. dTDP + H2O <=> dTMP + Orthophosphate (R02092, EC 3.6.1.5). Catalysed by apyrase: 110657555, 110657556, 110655726, 110638764; apyrase: 110642720, 110652666.
dTTP => dTDP. dTTP + H2O <=> dTDP + Orthophosphate (R02095, EC 3.6.1.5). Catalysed by apyrase: 110657555, 110657556, 110655726, 110638764; apyrase: 110642720, 110652666.
dTTP => dTMP. dTTP + H2O <=> dTMP + Diphosphate (R11323, EC 3.6.1.9). Catalysed by ectonucleotide pyrophosphatase/phosphodiesterase family member 1/3: 110639601, 110647036, 110647033.
UTP => UDP. UTP + H2O <=> UDP + Orthophosphate (R00159, EC 3.6.1.5). Catalysed by apyrase: 110657555, 110657556, 110655726, 110638764; apyrase: 110642720, 110652666.
UTP => UMP. UTP + H2O <=> UMP + Diphosphate (R00662, EC 3.6.1.9). Catalysed by ectonucleotide pyrophosphatase/phosphodiesterase family member 1/3: 110639601, 110647036, 110647033.
CTP => CMP. CTP + H2O <=> CMP + Diphosphate (R00515, EC 3.6.1.9). Catalysed by ectonucleotide pyrophosphatase/phosphodiesterase family member 1/3: 110639601, 110647036, 110647033.
Cytidine => CMP. ATP + Cytidine <=> ADP + CMP (R00513, EC 2.7.1.48). Catalysed by uridine kinase: 110646910, 110656573, 110658513, 110661566, 110638479, 110660716, 110657831, 110640559.
CMP => Cytidine. CMP + H2O <=> Cytidine + Orthophosphate (R00511, EC 3.1.3.5, 3.1.3.91). Catalysed by 5'/3'-nucleotidase: 110654132, 110650189, 110671066, 110642301, 110634072, 110642412; 7-methylguanosine nucleotidase: 110646165, 110660330.
Cytidine => CMP. UTP + Cytidine <=> UDP + CMP (R00516). Catalysed by uridine kinase: 110646910, 110656573, 110658513, 110661566, 110638479, 110660716, 110657831, 110640559.
CMP <=> CDP. ATP + CMP <=> ADP + CDP (R00512, EC 2.7.4.14). Catalysed by UMP-CMP kinase: 110670756, 110649184, 110652139, 110648102, 110660240, 110638332.
CDP => CMP. CDP + H2O <=> CMP + Orthophosphate (R00514, EC 3.6.1.5). Catalysed by apyrase: 110657555, 110657556, 110655726, 110638764; apyrase: 110642720, 110652666.
dCTP => dCMP. dCTP + H2O <=> dCMP + Diphosphate (R01668, EC 3.6.1.12). Catalysed by dCTP diphosphatase: 110643453, 110651061, 110647948, 110655560.
dCMP => dUMP. dCMP + H2O <=> dUMP + Ammonia (R01663, EC 3.5.4.12). Catalysed by dCMP deaminase: 110671930.
dCMP => Deoxycytidine. dCMP + H2O <=> Deoxycytidine + Orthophosphate (R01664, EC 3.1.3.5, 3.1.3.89). Catalysed by 5'/3'-nucleotidase: 110654132, 110650189, 110671066, 110642301, 110634072, 110642412; 5'-deoxynucleotidase: 110660702, 110650738, 110642642.
dCMP <=> dCDP. ATP + dCMP <=> ADP + dCDP (R01665, EC 2.7.4.14). Catalysed by UMP-CMP kinase: 110670756, 110649184, 110652139, 110648102, 110660240, 110638332.
2'-Deoxy-5-hydroxymethylcytidine-5'-diphosphate => 2'-Deoxy-5-hydroxymethylcytidine-5'-triphosphate. 2'-Deoxy-5-hydroxymethylcytidine-5'-diphosphate + ATP <=> 2'-Deoxy-5-hydroxymethylcytidine-5'-triphosphate + ADP (R00139, EC 2.7.4.6). Catalysed by nucleoside-diphosphate kinase: 110663947, 110663204, 110665288, 110637075, 110640088, 110635843.
Deoxycytidine => Deoxyuridine. Deoxycytidine + H2O <=> Deoxyuridine + Ammonia (R02485, EC 3.5.4.5). Catalysed by cytidine deaminase: 110646821, 110659257.
Cytidine => CMP. GTP + Cytidine <=> GDP + CMP (R00517, EC 2.7.1.48). Catalysed by uridine kinase: 110646910, 110656573, 110658513, 110661566, 110638479, 110660716, 110657831, 110640559.
Cytidine => CMP. dATP + Cytidine <=> dADP + CMP (R01548). Catalysed by uridine kinase: 110646910, 110656573, 110658513, 110661566, 110638479, 110660716, 110657831, 110640559.
Cytidine => Uridine. Cytidine + H2O <=> Uridine + Ammonia (R01878, EC 3.5.4.5). Catalysed by cytidine deaminase: 110646821, 110659257.
Cytidine => CMP. dGTP + Cytidine <=> dGDP + CMP (R02091). Catalysed by uridine kinase: 110646910, 110656573, 110658513, 110661566, 110638479, 110660716, 110657831, 110640559.
Cytidine => CMP. dCTP + Cytidine <=> dCDP + CMP (R02371). Catalysed by uridine kinase: 110646910, 110656573, 110658513, 110661566, 110638479, 110660716, 110657831, 110640559.
Cytidine => CMP. dUTP + Cytidine <=> dUDP + CMP (R02372). Catalysed by uridine kinase: 110646910, 110656573, 110658513, 110661566, 110638479, 110660716, 110657831, 110640559.
CTP => CDP. CTP + H2O <=> CDP + Orthophosphate (R00569, EC 3.6.1.5). Catalysed by apyrase: 110657555, 110657556, 110655726, 110638764; apyrase: 110642720, 110652666.
P1,P4-Bis(5'-uridyl) tetraphosphate => UTP. P1,P4-Bis(5'-uridyl) tetraphosphate + H2O <=> UTP + UMP (R00969, EC 3.6.1.17). Catalysed by bis(5'-nucleosidyl)-tetraphosphatase: 110668769, 110662952.
3'-UMP => Uridine. 3'-UMP + H2O <=> Uridine + Orthophosphate (R01877, EC 3.1.3.6). Catalysed by 5'/3'-nucleotidase: 110654132, 110650189, 110671066, 110642301, 110634072, 110642412.
3'-CMP => Cytidine. 3'-CMP + H2O <=> Cytidine + Orthophosphate (R02370, EC 3.1.3.6). Catalysed by 5'/3'-nucleotidase: 110654132, 110650189, 110671066, 110642301, 110634072, 110642412.

Modules complete in this genome:
Pyrimidine degradation, uracil => beta-alanine, thymine => 3-aminoisobutanoate (M00046)
Pyrimidine ribonucleotide biosynthesis, UMP => UDP/UTP,CDP/CTP (M00052)
Deoxyribonucleotide biosynthesis, ADP/GDP/CDP/UDP => dATP/dGTP/dCTP/dUTP (M00053)
Pyrimidine deoxyribonucleotide biosynthesis, UDP => dTTP (M00938)
